Organism: Rattus norvegicus (translated from human by orthology)
Evidence: text mining, prediction, high-throughput screens or automatic expansion of pathway diagrams; not curated as such by hand

Text-mined or predicted regulation:
1. E2f4 regulates transcription of [this gene product] [HTRIdb, PAZAR, DoRothEA confidence D; PMID 17531812]
2. Transcription factors without a cited paper, each regulates transcription of [this gene product]: A0A8I5ZMQ8, Egr1, Foxa1, Gata2, Gata3, Mitf, Runx1, Tfap2c [PAZAR, DoRothEA confidence D]; Ets1 [ARACNe-GTEx, PAZAR, DoRothEA confidence D]

Target: Stx11
Identifier: A0A0G2K516